Organism: Penicillium rubens Wisconsin 54-1255. Proteins placed by automatic annotation (unreviewed entries).

Sub-pathway: (R,R)-butane-2,3-diol from pyruvate
Step 2 of 3: acetolactate decarboxylase (EC 4.1.1.5). Genes: Pc20g11450 (B6HG79)
  (2S)-2-acetolactate + H(+) = (R)-acetoin + CO2 [RHEA:21580]

Pathway: (R,R)-butane-2,3-diol biosynthesis (polyol metabolism) in Penicillium rubens Wisconsin 54-1255.
